Benzoate degradation - Chlorobium phaeobacteroides BS1
KEGG pathway cpb00362
Organism: Chlorobium phaeobacteroides BS1 (Prokaryotes > Bacteria > Chlorobiota > Chlorobium)
The steps and any description are KEGG's general ones. This genome's genes are matched to them by orthology.
Class: Metabolism > Xenobiotics biodegradation and metabolism

## Reactions
  3-Oxoadipate => Succinyl-CoA. 3-Oxoadipate + Acetyl-CoA <=> Acetoacetate + Succinyl-CoA (R13360, EC 2.3.1.318). Catalysed by 3-oxoadipate:acetyl-CoA acetyltransferase: Cphamn1_2080.
  Glutaconyl-1-CoA => Crotonoyl-CoA. Glutaconyl-1-CoA <=> Crotonoyl-CoA + CO2 (R03028, EC 1.3.8.6, 7.2.4.5). Catalysed by carboxybiotin decarboxylase: Cphamn1_1201.
